L-tryptophan biosynthesis in Azoarcus olearius

Class: Amino-acid biosynthesis. Proteins placed by automatic annotation (unreviewed entries).

Sub-pathway: L-tryptophan from chorismate
Step 1 of 5: anthranilate synthase (EC 4.1.3.27). Genes: trpE (azo3325, A1KAT5)
  chorismate + L-glutamine = anthranilate + pyruvate + L-glutamate + H(+) [RHEA:21732]
Step 3 of 5: phosphoribosylanthranilate isomerase (EC 5.3.1.24). Genes: trpF (azo1046, A1K4A8)
  N-(5-phospho-beta-D-ribosyl)anthranilate = 1-(2-carboxyphenylamino)-1-deoxy-D-ribulose 5-phosphate [RHEA:21540]
Step 5 of 5: tryptophan synthase (EC 4.2.1.20). Genes: trpB (azo1047, A1K4A9)
  (1S,2R)-1-C-(indol-3-yl)glycerol 3-phosphate + L-serine = D-glyceraldehyde 3-phosphate + L-tryptophan + H2O [RHEA:10532]
